EMBL GEMs Thiothrix nivea DSM 5205: Glycine, serine, alanine, and threonine metabolism
Organism: Thiothrix nivea DSM 5205
3 reactions and 2 genes.
The model file names no subsystems; reactions are grouped by the subsystem or pathway that their identifiers have in BiGG, VMH, KEGG or MetaCyc, so a group may be only a fragment of its pathway.

- L-Homoserine + NAD+ <=> L-Aspartate 4-semialdehyde + H+ + NADH in the cytosol. HSDx (EC 1.1.1.3), encoded by WP_002710423.1.
- L-Allo-threonine => Acetaldehyde + Glycine in the cytosol. L-allo-Threonine Aldolase (EC 4.1.2.5), encoded by WP_002707492.1.
- L-Threonine => Acetaldehyde + Glycine in the cytosol. Threonine aldolase (EC 4.1.2.5), encoded by WP_002707492.1.

Genes: WP_002710423.1, WP_002707492.1